Protoporphyrin-IX biosynthesis in Pseudoalteromonas denitrificans DSM 6059

Class: Porphyrin-containing compound metabolism. Proteins placed by automatic annotation (unreviewed entries).

Sub-pathway: 5-aminolevulinate from L-glutamyl-tRNA(Glu)
Step 1 of 2: glutamyl-tRNA reductase (EC 1.2.1.70). Genes: hemA (SAMN02745724_04853, A0A1I1TCJ0)
  (S)-4-amino-5-oxopentanoate + tRNA(Glu) + NADP(+) = L-glutamyl-tRNA(Glu) + NADPH + H(+) [RHEA:12344]
Step 2 of 2: glutamate-1-semialdehyde 2,1-aminomutase (EC 5.4.3.8). Genes: hemL (SAMN02745724_01465, A0A1I1IFW0)
  (S)-4-amino-5-oxopentanoate = 5-aminolevulinate [RHEA:14265]

Sub-pathway: coproporphyrinogen-III from 5-aminolevulinate
Step 1 of 4: porphobilinogen synthase (EC 4.2.1.24). Genes: SAMN02745724_02681 (A0A1I1MDZ8)
  2 5-aminolevulinate = porphobilinogen + 2 H2O + H(+) [RHEA:24064]
Step 2 of 4: hydroxymethylbilane synthase (EC 2.5.1.61). Genes: hemC (SAMN02745724_04575, A0A1I1SGY4)
  4 porphobilinogen + H2O = hydroxymethylbilane + 4 NH4(+) [RHEA:13185]
Step 4 of 4: uroporphyrinogen decarboxylase (EC 4.1.1.37). Genes: hemE (SAMN02745724_05056, A0A1I1TZN3)
  uroporphyrinogen III + 4 H(+) = coproporphyrinogen III + 4 CO2 [RHEA:19865]

Sub-pathway: protoporphyrinogen-IX from coproporphyrinogen-III (AdoMet route)
Step 1 of 1: coproporphyrinogen dehydrogenase (EC 1.3.98.3). Genes: SAMN02745724_03927 (A0A1I1QUL5)
  coproporphyrinogen III + 2 S-adenosyl-L-methionine = protoporphyrinogen IX + 2 5'-deoxyadenosine + 2 L-methionine + 2 CO2 [RHEA:15425]

Sub-pathway: protoporphyrinogen-IX from coproporphyrinogen-III (O2 route)
Step 1 of 1: coproporphyrinogen oxidase (EC 1.3.3.3). Genes: hemF (SAMN02745724_01832, A0A1I1JX76)
  coproporphyrinogen III + O2 + 2 H(+) = protoporphyrinogen IX + 2 CO2 + 2 H2O [RHEA:18257]

Sub-pathway: protoporphyrin-IX from protoporphyrinogen-IX
Step 1 of 1. Genes: SAMN02745724_01467 (A0A1I1INE3)
  protoporphyrinogen IX + 3 A = protoporphyrin IX + 3 AH2 [RHEA:62000]
